MapMan bin: Protein homeostasis > ubiquitin-proteasome system > N-degron pathways > Ac/N-degron pathway > Doa10 E3 ubiquitin ligase complex
Species: Utricularia gibba
Database: MapMan bin assignment (PLAZA 5.0)
Identifier: 19.2.1.1.1
Parent bin: Protein homeostasis > ubiquitin-proteasome system > N-degron pathways > Ac/N-degron pathway
Child terms with annotated genes: Protein homeostasis > ubiquitin-proteasome system > N-degron pathways > Ac/N-degron pathway > Doa10 E3 ubiquitin ligase complex > E3 ubiquitin ligase component Doa10 (4); Protein homeostasis > ubiquitin-proteasome system > N-degron pathways > Ac/N-degron pathway > Doa10 E3 ubiquitin ligase complex > E2 ubiquitin-conjugating component Ubc32 (2); Protein homeostasis > ubiquitin-proteasome system > N-degron pathways > Ac/N-degron pathway > Doa10 E3 ubiquitin ligase complex > E2 ubiquitin-conjugating component Ubc33/34 (1)

Protein homeostasis > ubiquitin-proteasome system > N-degron pathways > Ac/N-degron pathway > Doa10 E3 ubiquitin ligase complex > E3 ubiquitin ligase component Doa10 (4):
- unitig_0.g96
- unitig_0.g97
- unitig_0.g98
- unitig_60.g25459

Protein homeostasis > ubiquitin-proteasome system > N-degron pathways > Ac/N-degron pathway > Doa10 E3 ubiquitin ligase complex > E2 ubiquitin-conjugating component Ubc32 (2):
unitig_8.g3091, unitig_22.g6343

Protein homeostasis > ubiquitin-proteasome system > N-degron pathways > Ac/N-degron pathway > Doa10 E3 ubiquitin ligase complex > E2 ubiquitin-conjugating component Ubc33/34 (1):
unitig_26.g8911
